Organism: Natronorubrum bangense JCM 10635. Proteins placed by automatic annotation (unreviewed entries).

Sub-pathway: UDP from UMP (UMPK route)
Step 1 of 1: UMP kinase (EC 2.7.4.22). Genes: pyrH (C494_10320, L9WGQ4)
  UMP + ATP = UDP + ADP [RHEA:24400]

Sub-pathway: CTP from UDP
Step 2 of 2: CTP synthase (glutamine hydrolyzing) (EC 6.3.4.2). Genes: pyrG (C494_11880, L9WHR7)
  UTP + L-glutamine + ATP + H2O = CTP + L-glutamate + ADP + phosphate + 2 H(+) [RHEA:26426]
  L-glutamine + H2O = L-glutamate + NH4(+) [RHEA:15889]
  UTP + NH4(+) + ATP = CTP + ADP + phosphate + 2 H(+) [RHEA:16597]

Pathway: CTP biosynthesis via de novo pathway (pyrimidine metabolism) in Natronorubrum bangense JCM 10635.
